Glycolysis in Lysinibacillus odysseyi 34hs-1 = NBRC 100172

Class: Carbohydrate degradation. Proteins placed by automatic annotation (unreviewed entries).

Sub-pathway: D-glyceraldehyde 3-phosphate and glycerone phosphate from D-glucose
Step 3 of 4: 6-phosphofructokinase (EC 2.7.1.11). Genes: pfkA (CD32_15460, A0A0A3J869)
  beta-D-fructose 6-phosphate + ATP = beta-D-fructose 1,6-bisphosphate + ADP + H(+) [RHEA:16109]

Sub-pathway: D-glyceraldehyde 3-phosphate from glycerone phosphate
Step 1 of 1: triose-phosphate isomerase (EC 5.3.1.1). Genes: tpiA (CD32_18375, A0A0A3IDI4)
  D-glyceraldehyde 3-phosphate = dihydroxyacetone phosphate [RHEA:18585]

Sub-pathway: pyruvate from D-glyceraldehyde 3-phosphate
Step 2 of 5: phosphoglycerate kinase (EC 2.7.2.3). Genes: pgk (CD32_18380, A0A0A3J6Y7)
  (2R)-3-phosphoglycerate + ATP = (2R)-3-phospho-glyceroyl phosphate + ADP [RHEA:14801]
Step 3 of 5: phosphoglycerate mutase (2,3-diphosphoglycerate-dependent) (EC 5.4.2.11); phosphoglycerate mutase (2,3-diphosphoglycerate-independent) (EC 5.4.2.12). Genes: gpmI (CD32_18370, A0A0A3IH89)
  (2R)-2-phosphoglycerate = (2R)-3-phosphoglycerate [RHEA:15901]
Step 4 of 5: phosphopyruvate hydratase (EC 4.2.1.11). Genes: eno (CD32_18365, A0A0A3IDN1)
  (2R)-2-phosphoglycerate = phosphoenolpyruvate + H2O [RHEA:10164]
Step 5 of 5: pyruvate kinase (EC 2.7.1.40). Genes: CD32_15465 (A0A0A3IKA5)
  pyruvate + ATP = phosphoenolpyruvate + ADP + H(+) [RHEA:18157]
